A KEGG organism pathway
Organism: Delphinapterus leucas (beluga whale) (Eukaryotes > Animals > Mammals > Artiodactyla)
Projected from a reference pathway through KEGG orthologs, so not all of it need apply to this organism.

Interactions and regulation (reference wiring, genes placed by orthology)
L-Glutamate is linked to GRM1/GRM5, GRM2 group (GRM2, GRM3, GRM4, GRM6, GRM7, 111171236 [GRM7], 111171303 [GRM7], 111182367 [GRM8], 111182370 [GRM8]), GRIN3A group (GRIN3A, GRIN3B, GRIN1, GRIN2A, GRIN2B, GRIN2C, GRIN2D), GRIA1 group (GRIA1, GRIA2, GRIA3, GRIA4), GRIK1 group (GRIK1, GRIK2, GRIK3, GRIK4, GRIK5) and SLC1A1 group (SLC1A1, SLC1A2, SLC1A3, SLC1A6, SLC1A7) (relation type not given).
GRM1/GRM5 activates GNAQ and GNAS/111186746 [GNAS].
GNAQ activates PLCB4 group (PLCB4, PLCB1, PLCB2, PLCB3).
PLCB4 group is linked to PRKCA/PRKCB/PRKCG via Diacylglycerol.
GNAS/111186746 [GNAS] activates ADCY1 group (ADCY1, ADCY2, ADCY3, ADCY5, ADCY6, ADCY7, ADCY8, ADCY9, ADCY4).
ADCY1 group is linked to PRKACA/PRKACB via 3',5'-Cyclic AMP.
GRM2 group activates GNB5 group (GNB5, GNAI1, GNAI2, GNAI3, GNAO1, GNB1, GNB2, GNB3, GNG3, GNG4, GNG5, GNG7, GNG10, GNG11, GNGT1, GNGT2, GNG13, GNG2, GNG14, GNG12, GNB4, GNG8, 111176690 [GNB3]).
GNB5 group inhibits ADCY2 group (ADCY1, ADCY2, ADCY3, ADCY5, ADCY6, ADCY7, ADCY8, ADCY9, ADCY4, GABRR1, GABRR2, GABRR3).
Calcium cation/Sodium cation is linked to GRIN3A group (relation type not given).
Sodium cation is linked to GRIA1 group (relation type not given).
L-Adrenaline/L-Noradrenaline is linked to ADRA1D/UBLCP1/ADRA1A, ADRB1/ADRB2, ADRA2A/ADRA2B/ADRA2C and SLC6A2 (relation type not given).
ADRA1D/UBLCP1/ADRA1A activates GNA11/GNAQ.
GNA11/GNAQ activates PLCB4 group.
ADRA2A/ADRA2B/ADRA2C activates GNB5 group.
GNB5 group inhibits ADCY1 group.
ADRB1/ADRB2 activates GNAS/111186746 [GNAS].
L-Adrenaline/L-Noradrenaline is linked to SLC18A1/SLC18A2 (relation type not given).
Sodium cation/Calcium cation is linked to GRIK1 group (relation type not given).
L-Glutamate is linked to SLC17A6/SLC17A7/SLC17A8 (relation type not given).
Histamine is linked to HRH1, HRH2 and HRH3 (relation type not given).
HRH3 activates GNB5 group.
HRH2 activates GNAS/111186746 [GNAS].
HRH1 activates GNA11/GNAQ.
Histamine is linked to SLC18A1/SLC18A2 (relation type not given).
4-Aminobutanoate is linked to GABBR1/GABBR2, GABRR1 group (GABRR1, GABRR2, GABRR3, GABRA3, GABRA4, GABRA2, GABRA1, GABRA6, GABRA5, GABRB1, GABRB2, GABRB3, GABRD, GABRE, GABRG1, GABRG2, GABRG3, GABRP, GABRQ) and SLC6A1 group (SLC6A1, SLC6A11, SLC6A12, SLC6A13) (relation type not given).
GABBR1/GABBR2 activates GNB5 group.
Glycine is linked to GLRA1/GLRB/GLRA3 and SLC6A9/SLC6A5 (relation type not given).
Cl- is linked to GLRA1/GLRB/GLRA3 (relation type not given).
4-Aminobutanoate is linked to SLC32A1 (relation type not given).
ATP/ADP/UTP is linked to P2RY1 group (P2RY1, P2RY2, P2RY4, P2RY6, P2RY11) (relation type not given).
P2RY1 group activates GNA11/GNAQ.
ATP is linked to P2RY11 (relation type not given).
P2RY11 activates GNAS/111186746 [GNAS].
Acetylcholine is linked to CHRM1/CHRM3/CHRM5, CHRM2/CHRM4 and CHRNA3 group (CHRNA3, CHRNA4, CHRNA7, CHRNB2, CHRNB4, CHRNA6) (relation type not given).
CHRM2/CHRM4 activates GNB5 group.
CHRM1/CHRM3/CHRM5 activates GNA11/GNAQ.
Glycine is linked to SLC32A1 (relation type not given).
ADP/UDP-glucose is linked to P2RY13/P2RY12/P2RY14 (relation type not given).
P2RY13/P2RY12/P2RY14 activates GNB5 group.
ATP is linked to P2RX2 group (P2RX2, P2RX3, P2RX4, P2RX5, P2RX6) (relation type not given).
ATP is linked to ADORA1 (relation type not given).
ADORA1 activates GNAS/111186746 [GNAS].
Adenosine is linked to ADORA2A/ADORA2B (relation type not given).
ADORA2A/ADORA2B activates GNB5 group.
Sodium cation/Calcium cation is linked to P2RX2 group (relation type not given).
ACHE is linked to CHAT via Choline.
CHAT is linked to SLC18A3 via Acetylcholine.
Sodium cation/Calcium cation is linked to CHRNA3 group (relation type not given).
POMC activates MC3R/MC4R.
MC3R/MC4R activates GNAS/111186746 [GNAS].
ATP is linked to SLC17A9 (relation type not given).
Dopamine is linked to DRD1, DRD2/DRD3/DRD4 and SLC6A3 (relation type not given).
DRD1 activates GNAQ.
DRD2/DRD3/DRD4 activates GNB5 group.
GNB5 group inhibits ADCY5.
GNAL/GNAS/111186746 [GNAS] activates ADCY5.
ADCY5 is linked to PRKACA/PRKACB via 3',5'-Cyclic AMP.
Dopamine is linked to SLC18A1/SLC18A2 (relation type not given).
AGRP inhibits MC3R/MC4R.
POMC activates OGFRL1 group (OGFRL1, OGFR, OPRD1, OPRK1, OPRL1, OPRM1).
OGFRL1 group activates GNB5 group.
PDYN activates OGFRL1 group.
PENK activates OGFRL1 group.
TAC4/TAC1 activates TACR1.
TACR1 activates GNA11/GNAQ.
Serotonin is linked to HTR2C/HTR2B/HTR2A, HTR4/HTR6/HTR7, HTR1A group (HTR1A, HTR1D, HTR1E, HTR1F, HTR1B, HTR5A), HTR3A group (HTR3A, HTR3B, 111162624 [HTR3], 111173418 [HTR3]) and SLC6A4 (relation type not given).
HTR1A group activates GNB5 group.
HTR4/HTR6/HTR7 activates GNAS/111186746 [GNAS].
HTR2C/HTR2B/HTR2A activates GNA11/GNAQ.
TAC1 activates TACR2.
TACR2 activates GNA11/GNAQ.
TAC3 activates TACR3.
TACR3 activates GNA11/GNAQ.
Sodium cation is linked to HTR3A group (relation type not given).
Serotonin is linked to SLC18A1/SLC18A2 (relation type not given).

Genes
CHAT (111169892): choline O-acetyltransferase [K00623; EC 2.3.1.6]
ACHE (111181988): acetylcholinesterase isoform X1 [K01049; EC 3.1.1.7]
PRKCA (111182917): protein kinase C alpha type isoform X1 [K02677; EC 2.7.11.13]
CHRM1 (111183839): muscarinic acetylcholine receptor M1 [K04129]
CHRM2 (111182727): muscarinic acetylcholine receptor M2 [K04130]
CHRM3 (111163910): muscarinic acetylcholine receptor M3 [K04131]
CHRM4 (111183985): muscarinic acetylcholine receptor M4 [K04132]
CHRM5 (111181590): muscarinic acetylcholine receptor M5 [K04133]
ADRA1A (111185411): alpha-1A adrenergic receptor isoform X1 [K04135]
UBLCP1 (111170633): alpha-1B adrenergic receptor [K04136]
ADRA1D (111184409): alpha-1D adrenergic receptor isoform X1 [K04137]
ADRA2A (111172309): alpha-2A adrenergic receptor [K04138]
ADRA2B (111187466): alpha-2B adrenergic receptor [K04139]
ADRA2C (111164863): alpha-2C adrenergic receptor [K04140]
ADRB1 (111172295): beta-1 adrenergic receptor [K04141]
ADRB2 (111183067): beta-2 adrenergic receptor isoform X1 [K04142]
DRD1 (111185456): D(1A) dopamine receptor [K04144]
DRD2 (111166890): D(2) dopamine receptor [K04145]
DRD3 (111175367): D(3) dopamine receptor isoform X1 [K04146]
DRD4 (111170290): D(4) dopamine receptor [K04147]
HRH1 (111168962): histamine H1 receptor [K04149]
HRH2 (111185460): histamine H2 receptor isoform X1 [K04150]
HRH3 (111186794): histamine H3 receptor isoform X1 [K04151]
HTR1A (111163037): 5-hydroxytryptamine receptor 1A [K04153]
HTR1D (111163356): 5-hydroxytryptamine receptor 1D [K04153]
HTR1E (111163508): 5-hydroxytryptamine receptor 1E [K04153]
HTR1F (111175264): 5-hydroxytryptamine receptor 1F [K04153]
HTR1B (111183222): 5-hydroxytryptamine receptor 1B [K04153]
HTR2C (111165771): 5-hydroxytryptamine receptor 2C [K04157]
HTR2B (111171924): 5-hydroxytryptamine receptor 2B [K04157]
HTR2A (111175327): 5-hydroxytryptamine receptor 2A [K04157]
HTR4 (111183004): 5-hydroxytryptamine receptor 4 [K04160]
HTR5A (111176358): 5-hydroxytryptamine receptor 5A [K04161]
HTR6 (111163447): 5-hydroxytryptamine receptor 6 [K04162]
HTR7 (111172505): LOW QUALITY PROTEIN: 5-hydroxytryptamine receptor 7 [K04163]
MC3R (111186732): melanocortin receptor 3 [K04201]
MC4R (111180149): melanocortin receptor 4 [K04202]
OPRD1 (111163410): delta-type opioid receptor [K04213]
OPRK1 (111165850): kappa-type opioid receptor isoform X1 [K04214]
OPRM1 (111167237): mu-type opioid receptor isoform X1 [K04215]
OPRL1 (111186771): nociceptin receptor isoform X1 [K04216]
TACR1 (111169103): substance-P receptor [K04222]
TACR2 (111183458): substance-K receptor [K04223]
TACR3 (111171572): neuromedin-K receptor [K04224]
ADORA1 (111184588): adenosine receptor A1 [K04265]
ADORA2A (111163034): adenosine receptor A2a [K04266]
ADORA2B (111167746): adenosine receptor A2b isoform X1 [K04267]
P2RY2 (111184829): P2Y purinoceptor 2 [K04269]
P2RY1 (111179322): P2Y purinoceptor 1 [K04270]
P2RY4 (111167799): LOW QUALITY PROTEIN: P2Y purinoceptor 4 [K04271]
P2RY6 (111184832): P2Y purinoceptor 6 [K04272]
P2RY12 (111179314): P2Y purinoceptor 12 [K04298]
P2RY14 (111179316): P2Y purinoceptor 14 [K04299]
PRKACA (111166674): cAMP-dependent protein kinase catalytic subunit alpha [K04345; EC 2.7.11.11]
PRKACB (111178380): cAMP-dependent protein kinase catalytic subunit beta isoform X1 [K04345; EC 2.7.11.11]
GNG14 (111166783): LOW QUALITY PROTEIN: putative guanine nucleotide-binding protein G(I)/G(S)/G(O) subunit gamma-14 [K04347]
GNG12 (111178437): guanine nucleotide-binding protein G(I)/G(S)/G(O) subunit gamma-12 [K04347]
GNAO1 (111165310): guanine nucleotide-binding protein G(o) subunit alpha isoform X1 [K04534]
GNB1 (111187055): guanine nucleotide-binding protein G(I)/G(S)/G(T) subunit beta-1 [K04536]
GNB2 (111181977): guanine nucleotide-binding protein G(I)/G(S)/G(T) subunit beta-2 [K04537]
GNB4 (111173828): guanine nucleotide-binding protein subunit beta-4 isoform X1 [K04538]
GNB5 (111177624): guanine nucleotide-binding protein subunit beta-5 isoform X1 [K04539]
GNG3 (111183856): guanine nucleotide-binding protein G(I)/G(S)/G(O) subunit gamma-3 [K04540]
GNG4 (111163963): guanine nucleotide-binding protein G(I)/G(S)/G(O) subunit gamma-4 [K04541]
GNG5 (111178375): guanine nucleotide-binding protein G(I)/G(S)/G(O) subunit gamma-5 [K04542]
GNG7 (111170918): guanine nucleotide-binding protein G(I)/G(S)/G(O) subunit gamma-7 [K04543]
GNG8 (111180709): guanine nucleotide-binding protein G(I)/G(S)/G(O) subunit gamma-8 [K04544]
GNG10 (111177332): guanine nucleotide-binding protein G(I)/G(S)/G(O) subunit gamma-10 [K04545]
GNG11 (111181049): guanine nucleotide-binding protein G(I)/G(S)/G(O) subunit gamma-11 [K04546]
GNG13 (111185128): guanine nucleotide-binding protein G(I)/G(S)/G(O) subunit gamma-13 [K04547]
GNGT1 (111183022): guanine nucleotide-binding protein G(T) subunit gamma-T1 [K04548]
GNGT2 (111166309): guanine nucleotide-binding protein G(I)/G(S)/G(O) subunit gamma-T2 [K04549]
GRM1 (111166689): metabotropic glutamate receptor 1 [K04603]
GRM5 (111184956): metabotropic glutamate receptor 5 isoform X1 [K04604]
GRM2 (111174337): metabotropic glutamate receptor 2 [K04605]
GRM3 (111182327): metabotropic glutamate receptor 3 [K04606]
GRM4 (111178698): metabotropic glutamate receptor 4 isoform X1 [K04607]
GRM6 (111169285): metabotropic glutamate receptor 6 [K04608]
GRM7 (111170773): metabotropic glutamate receptor 7 isoform X2 [K04609]
111171236: metabotropic glutamate receptor 7-like [K04609]
111171303: uncharacterized protein LOC111171303 [K04609]
111182367: metabotropic glutamate receptor 8-like [K04610]
111182370: metabotropic glutamate receptor 8 [K04610]
GABBR1 (111168465): gamma-aminobutyric acid type B receptor subunit 1 isoform X1 [K04615]
GABBR2 (111187936): gamma-aminobutyric acid type B receptor subunit 2 [K04615]
GNAI1 (111164599): guanine nucleotide-binding protein G(i) subunit alpha-1 [K04630]
GNAI2 (111174368): guanine nucleotide-binding protein G(i) subunit alpha-2 [K04630]
GNAI3 (111180070): guanine nucleotide-binding protein G(i) subunit alpha [K04630]
GNAS (111186741): guanine nucleotide-binding protein G(s) subunit alpha isoforms XLas isoform X1 [K04632]
111186746: neuroendocrine secretory protein 55 [K04632]
GNAL (111162870): guanine nucleotide-binding protein G(olf) subunit alpha isoform X1 [K04633]
GNAQ (111174571): guanine nucleotide-binding protein G(q) subunit alpha [K04634]
GNA11 (111166066): guanine nucleotide-binding protein subunit alpha-11 [K04635]
CHRNA3 (111177867): neuronal acetylcholine receptor subunit alpha-3 [K04805]
CHRNA4 (111186740): neuronal acetylcholine receptor subunit alpha-4 isoform X1 [K04806]
CHRNA6 (111173621): neuronal acetylcholine receptor subunit alpha-6 isoform X1 [K04808]
CHRNA7 (111177885): neuronal acetylcholine receptor subunit alpha-7 isoform X1 [K04809]
CHRNB2 (111166956): neuronal acetylcholine receptor subunit beta-2 [K04813]
CHRNB4 (111177610): neuronal acetylcholine receptor subunit beta-4 [K04815]
111162624: 5-hydroxytryptamine receptor 3 [K04819]
HTR3A (111166911): 5-hydroxytryptamine receptor 3A [K04819]
HTR3B (111166915): 5-hydroxytryptamine receptor 3B [K04819]
111173418: 5-hydroxytryptamine receptor 3 [K04819]
SLC6A1 (111168961): sodium- and chloride-dependent GABA transporter 1 [K05034]
SLC6A2 (111165009): sodium-dependent noradrenaline transporter [K05035]
SLC6A3 (111178539): sodium-dependent dopamine transporter [K05036]
SLC6A4 (111185763): sodium-dependent serotonin transporter [K05037]
SLC6A9 (111175716): sodium- and chloride-dependent glycine transporter 1 isoform X1 [K05038]
SLC6A5 (111179743): sodium- and chloride-dependent glycine transporter 2 [K05038]
SLC6A11 (111168982): sodium- and chloride-dependent GABA transporter 3 isoform X1 [K05044]
SLC6A12 (111176618): sodium- and chloride-dependent betaine transporter isoform X1 [K05045]
SLC6A13 (111176616): sodium- and chloride-dependent GABA transporter 2 isoform X1 [K05046]
GABRA3 (111167829): gamma-aminobutyric acid receptor subunit alpha-3 [K05175]
GABRA4 (111170126): gamma-aminobutyric acid receptor subunit alpha-4 [K05175]
GABRA2 (111170153): gamma-aminobutyric acid receptor subunit alpha-2 isoform X1 [K05175]
GABRA1 (111185511): gamma-aminobutyric acid receptor subunit alpha-1 [K05175]
GABRA6 (111185537): gamma-aminobutyric acid receptor subunit alpha-6 isoform X1 [K05175]
GABRA5 (111187331): gamma-aminobutyric acid receptor subunit alpha-5 isoform X1 [K05175]
GABRB1 (111170094): gamma-aminobutyric acid receptor subunit beta-1 [K05181]
GABRB2 (111185512): gamma-aminobutyric acid receptor subunit beta-2 isoform X1 [K05181]
GABRB3 (111187304): gamma-aminobutyric acid receptor subunit beta-3 isoform X1 [K05181]
GABRD (111187236): gamma-aminobutyric acid receptor subunit delta [K05184]
GABRE (111167827): gamma-aminobutyric acid receptor subunit epsilon [K05185]
GABRG1 (111170163): gamma-aminobutyric acid receptor subunit gamma [K05186]
GABRG2 (111185508): gamma-aminobutyric acid receptor subunit gamma [K05186]
GABRG3 (111187309): gamma-aminobutyric acid receptor subunit gamma [K05186]
GABRP (111185497): gamma-aminobutyric acid receptor subunit pi [K05189]
GABRR1 (111163668): gamma-aminobutyric acid receptor subunit rho [K05190]
GABRR2 (111163676): gamma-aminobutyric acid receptor subunit rho [K05190]
GABRR3 (111175803): gamma-aminobutyric acid receptor subunit rho [K05190]
GABRQ (111167852): gamma-aminobutyric acid receptor subunit theta [K05192]
GLRA1 (111183010): glycine receptor subunit alpha-1 [K05193]
GLRA3 (111185315): glycine receptor alpha-3 [K05195]
GLRB (111179013): glycine receptor subunit beta isoform X1 [K05196]
GRIA1 (111183125): glutamate receptor 1 isoform X1 [K05197]
GRIA2 (111179014): glutamate receptor 2 isoform X1 [K05198]
GRIA3 (111168252): glutamate receptor 3 isoform X1 [K05199]
GRIA4 (111167564): glutamate receptor 4 isoform X1 [K05200]
GRIK1 (111172720): glutamate receptor, ionotropic kainate 1 [K05201]
GRIK2 (111164031): glutamate receptor, ionotropic kainate 2 [K05202]
GRIK3 (111175592): glutamate receptor, ionotropic kainate 3 [K05203]
GRIK4 (111167487): glutamate receptor, ionotropic kainate 4 [K05204]
GRIK5 (111180803): glutamate receptor, ionotropic kainate 5 [K05205]
GRIN1 (111176991): glutamate receptor ionotropic, NMDA 1 isoform X1 [K05208]
GRIN2A (111163530): glutamate receptor ionotropic, NMDA 2A [K05209]
GRIN2B (111176787): glutamate receptor ionotropic, NMDA 2B [K05210]
GRIN2C (111182859): glutamate receptor ionotropic, NMDA 2C isoform X1 [K05211]
GRIN2D (111180666): LOW QUALITY PROTEIN: glutamate receptor ionotropic, NMDA 2D [K05212]
GRIN3A (111188066): glutamate receptor ionotropic, NMDA 3A [K05213]
GRIN3B (111170472): glutamate receptor ionotropic, NMDA 3B isoform X1 [K05214]
P2RX2 (111186962): P2X purinoceptor 2 isoform X1 [K05216]
P2RX3 (111183947): P2X purinoceptor 3 [K05217]
P2RX4 (111186859): P2X purinoceptor 4 [K05218]
P2RX5 (111185900): P2X purinoceptor 5 [K05219]
P2RX6 (111163054): P2X purinoceptor 6 [K05221]
POMC (111174766): pro-opiomelanocortin [K05228]
AGRP (111179632): agouti related protein [K05231]
TAC1 (111183041): tachykinin 1 [K05239]
TAC3 (111173660): tachykinin 3 [K05240]
TAC4 (111166288): tachykinin 4 [K05241]
SLC1A1 (111174642): excitatory amino acid transporter 3 isoform X1 [K05612]
SLC1A2 (111179780): excitatory amino acid transporter 2 isoform X1 [K05613]
SLC1A3 (111187475): excitatory amino acid transporter 1 [K05614]
SLC1A6 (111166710): excitatory amino acid transporter 4 [K05617]
SLC1A7 (111175826): excitatory amino acid transporter 5 [K05618]
PLCB4 (111165617): 1-phosphatidylinositol 4,5-bisphosphate phosphodiesterase beta-4 isoform X1 [K05858; EC 3.1.4.11]
PLCB1 (111165653): 1-phosphatidylinositol 4,5-bisphosphate phosphodiesterase beta-1 isoform X1 [K05858; EC 3.1.4.11]
PLCB2 (111181753): 1-phosphatidylinositol 4,5-bisphosphate phosphodiesterase beta-2 isoform X1 [K05858; EC 3.1.4.11]
PLCB3 (111183812): 1-phosphatidylinositol 4,5-bisphosphate phosphodiesterase beta-3 [K05858; EC 3.1.4.11]
111176690: guanine nucleotide-binding protein G(I)/G(S)/G(T) subunit beta-3 isoform X1 [K07825]
GNB3 (111176694): guanine nucleotide-binding protein G(I)/G(S)/G(T) subunit beta-3 isoform X1 [K07825]
GNG2 (111173161): guanine nucleotide-binding protein G(I)/G(S)/G(O) subunit gamma-2 [K07826]
ADCY1 (111184534): adenylate cyclase type 1 [K08041; EC 4.6.1.1]
ADCY2 (111178556): adenylate cyclase type 2 isoform X1 [K08042; EC 4.6.1.1]
ADCY3 (111175000): adenylate cyclase type 3 isoform X1 [K08043; EC 4.6.1.1]
ADCY4 (111164225): adenylate cyclase type 4 isoform X1 [K08044; EC 4.6.1.1]
ADCY5 (111171650): adenylate cyclase type 5 [K08045; EC 4.6.1.1]
ADCY6 (111174035): adenylate cyclase type 6 isoform X1 [K08046; EC 4.6.1.1]
ADCY7 (111164991): adenylate cyclase type 7 isoform X1 [K08047; EC 4.6.1.1]
ADCY8 (111164400): adenylate cyclase type 8 isoform X1 [K08048; EC 4.6.1.1]
ADCY9 (111185250): adenylate cyclase type 9 [K08049; EC 4.6.1.1]
SLC18A1 (111168991): chromaffin granule amine transporter [K08155]
SLC18A2 (111172270): synaptic vesicular amine transporter isoform X1 [K08155]
P2RY11 (111166076): P2Y purinoceptor 11 isoform X1 [K08387]
P2RY13 (111179317): P2Y purinoceptor 13 [K08388]
SLC17A6 (111179833): vesicular glutamate transporter 2 [K12302]
SLC17A7 (111180625): vesicular glutamate transporter 1 isoform X1 [K12302]
SLC17A8 (111187899): vesicular glutamate transporter 3 [K12302]
SLC17A9 (111186673): solute carrier family 17 member 9 [K12303]
SLC5A7 (111187486): high affinity choline transporter 1 [K14387]
SLC18A3 (111169912): vesicular acetylcholine transporter [K14636]
SLC32A1 (111184183): vesicular inhibitory amino acid transporter [K15015]
PDYN (111184364): proenkephalin-B [K15840]
PENK (111165825): proenkephalin-A [K18832]
PRKCB (111182232): protein kinase C beta type isoform X1 [K19662; EC 2.7.11.13]
PRKCG (111180981): protein kinase C gamma type isoform X1 [K19663; EC 2.7.11.13]
OGFRL1 (111183257): opioid growth factor receptor [K27951]
OGFR (111186730): opioid growth factor receptor [K27951]

The pathway described above: Neuroactive ligand signaling - Delphinapterus leucas (beluga whale)
KEGG pathway dle04082
Class: Environmental Information Processing > Signaling molecules and interaction
